AGORA2 Paeniclostridium sordellii R32462: Reactions with no subsystem
Organism: Paeniclostridium sordellii R32462
1 reaction.

1. bio1
   0.0030965 10-Formyltetrahydrofolate + 0.0030965 2-Demethylmenaquinone 8 + 0.0030965 5-Methyltetrahydrofolate + 0.0030965 acyl carrier protein + 0.025011 Peptidoglycan polymer (n subunits) + 0.0030965 Adenosylcobalamin + 0.42793 L-alanine + 0.0030965 S-Adenosyl-L-methionine + 0.2467 L-arginine + 0.20083 L-asparagine + 0.20083 L-aspartate + 40.1102 ATP + 0.0030965 calcium(2+) + 0.0030965 Chloride + 0.010648 cardiolipin (tetraoctadecanoyl, n-C18:0) + 0.010648 cardiolipin (14-methyl-hexadecanoyl, anteiso-C17) + 0.010648 cardiolipin (15-methyl-hexadecanoyl, iso-C17) + 0.0030965 CoA + 0.0030965 Co2+ + 0.084104 CTP + 0.0030965 Cu2+ + 0.076147 L-cysteine + 0.023283 dATP + 0.0087654 dCTP + 0.0087654 dGTP + DNA replication + 0.023283 dTTP + 0.0030965 FAD + 0.0030965 Fe2+ + 0.0030965 Fe3+ + 0.21909 L-glutamine + 0.21909 L-glutamate + 0.50987 Glycine + 0.001806 glycerol teichoic acid (n=45), linked, unsubstituted + 0.001806 glycerol teichoic acid (n=45), linked, D-ala substituted + 0.001806 glycerol teichoic acid (n=45), linked, glucose substituted + 0.0030965 Reduced glutathione + 0.13541 GTP + 35.5403 H2O + 0.079264 L-histidine + 0.2418 L-isoleucine + 0.0030965 potassium + 0.37539 L-leucine + 0.28544 L-lysine + 0.1278 L-methionine + 0.0030965 magnesium + 0.0030965 Mn2+ + 0.0030965 Menaquinone 8 + 0.0030965 NAD+ + 0.0030965 NADP+ + 0.010648 phosphatidylethanolamine (dioctadecanoyl, n-C18:0) + 0.010648 Phosphatidylethanolamine (14-methyl-hexadecanoyl, anteiso-C17) + 0.010648 Phosphatidylethanolamine (15-methyl-hexadecanoyl, iso-C17) + 0.010648 Phosphatidylglycerol (dioctadecanoyl, n-C18:0) + 0.010648 Phosphatidylglycerol (14-methyl-hexadecanoyl, anteiso-C17) + 0.010648 Phosphatidylglycerol (15-methyl-hexadecanoyl, iso-C17) + 0.15452 L-phenylalanine + 0.0030965 Protoheme + 0.18435 L-proline + Protein biosynthesis + 0.0030965 Putrescine + 0.0030965 Pyridoxal 5-phosphate + 0.0030965 Ubiquinone-8 + 0.0030965 Riboflavin + RNA transcription + 0.17946 L-serine + 0.0030965 Siroheme + 0.0030965 sulfate + 0.0030965 Spermidine + 0.001885 minor teichoic acid (acetylgalactosamine glucose phosphate, n=30) + 0.0030965 5,6,7,8-Tetrahydrofolate + 0.0030965 Thiamine diphosphate + 0.21107 L-threonine + 0.047202 L-tryptophan + 0.12068 L-tyrosine + 0.025011 Undecaprenyl diphosphate + 0.090832 UTP + 0.35223 L-valine + 0.0030965 Zinc => 0.025011 Peptidoglycan polymer (n-1 subunits) + 40 ADP + 0.0030965 apoprotein + Produced biomass + 0.0030965 Cobinamide + 0.0030965 5,6-Dimethylbenzimidazole + 40 H+ + 39.9969 phosphate + 0.48462 Diphosphate  (cytoplasm)